Organism: Salinisphaera LB1, genome GCF_003177035.1 (Gammaproteobacteria); 1 of 18 orthologous groups of one pathway present.

- VirJ, Type IV secretion/DNA transfer system protein VirJ (COG3946): SALB1_RS08475 (WP_158590686.1, 250 aa)
Not found in this genome: VirB1 (COG6031), VirB2 (COG3838), VirB3 (COG3702), VirB4 (COG3451), VirB5 (COG6032), VirB6 (COG3704), VirB7 (COG6033), VirB8 (COG3736), VirB9 (COG3504), VirB10 (COG2948), VirB11 (COG0630), VirD2 (COG3843), VirD4 (COG3505), TraF (COG4959), TrbD (COG5268), TrbF (COG3701), TrbL (COG3846)

Pathway or system: Type IV secretion system.
